# Photosynthesis > photophosphorylation > photosystem II > repair and reassembly cycle > assembly factor (HHL1)

Organism: Eucalyptus grandis
Source: MapMan bin assignment (PLAZA 5.0)

Genes assigned to this bin (1):
- LOC104415723 (protein HHL1, chloroplastic)

Identifier: 1.1.1.4.6
Parent bin: Photosynthesis > photophosphorylation > photosystem II > repair and reassembly cycle
